MapMan bin: Lipid metabolism > fatty acid biosynthesis > acetyl-CoA generation > plastidial pyruvate dehydrogenase complex > E1 pyruvate dehydrogenase subcomplex > subunit alpha
Species: Trochodendron aralioides
Database: MapMan bin assignment (PLAZA 5.0)
Identifier: 5.1.2.2.1.1
Parent bin: Lipid metabolism > fatty acid biosynthesis > acetyl-CoA generation > plastidial pyruvate dehydrogenase complex > E1 pyruvate dehydrogenase subcomplex

Genes assigned to this bin (2):
- TAR375G0155
- TAR374G0567
